Organism: Saccharum spontaneum
Source: MapMan bin assignment (PLAZA 5.0)

Genes assigned to this bin (27):
Sspon.01G0023650-1A, Sspon.01G0023650-2C, Sspon.01G0023650-3D, Sspon.01G0036330-1P, Sspon.01G0055830-2D, Sspon.05G0024890-1B, Sspon.05G0024890-2D, Sspon.06G0003340-1A, Sspon.06G0003340-1P, Sspon.06G0003340-2B, Sspon.06G0003340-3C, Sspon.06G0003340-4D, Sspon.06G0018270-1A, Sspon.06G0018270-1P, Sspon.06G0018270-2B, Sspon.06G0018270-3C, Sspon.06G0018270-4D, Sspon.06G0018300-1A, Sspon.06G0018380-1A, Sspon.06G0018380-2D, Sspon.06G0018390-1A, Sspon.06G0018390-2C, Sspon.06G0018390-3D, Sspon.06G0026960-1B, Sspon.06G0026960-2C,
Sspon.06G0026970-1B, Sspon.06G0031500-1C

MapMan bin: Protein homeostasis > ubiquitin-proteasome system > ubiquitin-fold protein conjugation > ubiquitin conjugation (ubiquitylation) > ubiquitin-ligase E3 activities > RBR-type E3 ligase activities > E3 ubiquitin ligase (RBR-Ariadne)
Identifier: 19.2.2.1.4.4.1
Parent bin: Protein homeostasis > ubiquitin-proteasome system > ubiquitin-fold protein conjugation > ubiquitin conjugation (ubiquitylation) > ubiquitin-ligase E3 activities > RBR-type E3 ligase activities
